Cysteine and methionine metabolism in unclassified Prevotellaceae (metagenomic species pangenome msp_0972)
Subsystem of Gut microbiome atlas model msp_0972, a genome-scale metabolic model of unclassified Prevotellaceae (metagenomic species pangenome msp_0972). It holds 17 reactions.
The model file names no subsystems; reactions are grouped by the subsystem or pathway that their identifiers have in BiGG, VMH, KEGG or MetaCyc, so a group may be only a fragment of its pathway.

1. S-Adenosyl-L-homocysteine homocysteinylribohydrolase (rxn00143), EC 3.2.2.9
   H2O + S-Adenosyl-homocysteine <-> Adenine + S-Ribosylhomocysteine  (cytosol)

2. Methylthioadenosine methylthioribohydrolase (rxn01021), EC 3.2.2.16, 3.2.2.9
   H2O + 5-Methylthioadenosine <-> Adenine + 5-Methylthio-D-ribose  (cytosol)

3. serine O-acetyltransferase (rxn00423), EC 2.3.1.30
   Acetyl-CoA + L-Serine -> CoA + O-Acetyl-L-serine  (cytosol)

4. O3-Acetyl-L-serine acetate-lyase (adding hydrogen sulfide) (rxn00649), EC 2.5.1.47, 2.5.1.65, 4.2.99.8
   H2S + O-Acetyl-L-serine -> Acetate + H+ + L-Cysteine  (cytosol)

5. L-Cysteine L-homocysteine-lyase (deaminating) (rxn00566), EC 4.1.99.1, 4.4.1.1, 4.4.1.8
   H2O + L-Cysteine -> NH3 + Pyruvate + H2S  (cytosol)

6. O-Acetyl-L-homoserine acetate-lyase (adding methanethiol) (rxn00952), EC 2.5.1.49, 4.2.99.8, 4.2.99.10
   H2S + O-Acetyl-L-homoserine -> Acetate + H+ + Homocysteine  (cytosol)

7. 5-Methyltetrahydrofolate:L-homocysteine S-methyltransferase (rxn00693), EC 2.1.1.13, 2.1.1.14
   5-Methyltetrahydrofolate + Homocysteine -> L-Methionine + Tetrahydrofolate  (cytosol)

8. ATP:L-methione S-adenosyltransferase (rxn00126), EC 2.5.1.6
   H2O + ATP + L-Methionine <-> Phosphate + PPi + S-Adenosyl-L-methionine  (cytosol)

9. L-Cysteine:2-oxoglutarate aminotransferase (rxn00647), EC 2.6.1.3, 2.6.1.1
   2-Oxoglutarate + L-Cysteine <-> L-Glutamate + Mercaptopyruvate  (cytosol)

10. L-Cysteate:2-oxoglutarate aminotransferase (rxn01757), EC 2.6.1.1
   2-Oxoglutarate + L-Cysteate <-> L-Glutamate + 3-Sulfopyruvate  (cytosol)

11. 3-Sulfino-L-alanine:2-oxoglutarate aminotransferase (rxn01906), EC 2.6.1.1
   L-Glutamate + 3-Sulfinopyruvate -> 2-Oxoglutarate + 3-Sulfinoalanine  (cytosol)

12. (R)-2-hydroxyacid:NAD+ oxidoreductase (rxn04934), EC 1.1.1.272
   NADH + H+ + 3-Sulfopyruvate -> NAD + (2R)-3-Sulfolactate  (cytosol)

13. 3-Mercaptolactate:NAD+ oxidoreductase (rxn02228), EC 1.1.1.27
   NADH + H+ + Mercaptopyruvate -> NAD + 3-Mercaptolactate  (cytosol)

14. L-Serine hydro-lyase (deaminating) (rxn00426), EC 4.3.1.17
   L-Serine <-> H2O + Dehydroalanine  (cytosol)

15. Acetyl-CoA:L-homoserine O-acetyltransferase (rxn01303), EC 2.3.1.31
   Acetyl-CoA + L-Homoserine -> CoA + O-Acetyl-L-homoserine  (cytosol)

16. O-Acetyl-L-homoserine acetate-lyase (adding methanethiol) (rxn06078), EC 2.5.1.49
   H2S2O3 + O-Acetyl-L-homoserine + trdrd -> Acetate + Sulfite + Homocysteine + trdox  (cytosol)

17. Succinyl-CoA:L-homoserine O-succinyltransferase (rxn01304), EC 2.3.1.46
   Succinyl-CoA + L-Homoserine -> CoA + O-Succinyl-L-homoserine  (cytosol)